L-isoleucine biosynthesis in Marilutibacter alkalisoli

Class: Amino-acid biosynthesis. Proteins placed by automatic annotation (unreviewed entries).

Sub-pathway: L-isoleucine from 2-oxobutanoate
Step 1 of 4: acetolactate synthase (EC 2.2.1.6). Genes: FKV23_02575 (A0A514BNZ7)
  2 pyruvate + H(+) = (2S)-2-acetolactate + CO2 [RHEA:25249]
Step 2 of 4: ketol-acid reductoisomerase (NADP(+)) (EC 1.1.1.86); ketol-acid reductoisomerase [NAD(P)(+)] (EC 1.1.1.383). Genes: ilvC (FKV23_02580, A0A514BP11)
  (2R)-2,3-dihydroxy-3-methylbutanoate + NADP(+) = (2S)-2-acetolactate + NADPH + H(+) [RHEA:22068]
  (2R,3R)-2,3-dihydroxy-3-methylpentanoate + NADP(+) = (S)-2-ethyl-2-hydroxy-3-oxobutanoate + NADPH + H(+) [RHEA:13493]
Step 3 of 4: dihydroxy-acid dehydratase (EC 4.2.1.9). Genes: ilvD (FKV23_02585, A0A514BP05)
  (2R,3R)-2,3-dihydroxy-3-methylpentanoate = (S)-3-methyl-2-oxopentanoate + H2O [RHEA:27694]
  (2R)-2,3-dihydroxy-3-methylbutanoate = 3-methyl-2-oxobutanoate + H2O [RHEA:24809]
Step 4 of 4: branched-chain-amino-acid transaminase (EC 2.6.1.42). Genes: ilvE (FKV23_03385, A0A514BPD5)
  L-valine + 2-oxoglutarate = 3-methyl-2-oxobutanoate + L-glutamate [RHEA:24813]
  L-leucine + 2-oxoglutarate = 4-methyl-2-oxopentanoate + L-glutamate [RHEA:18321]
  L-isoleucine + 2-oxoglutarate = (S)-3-methyl-2-oxopentanoate + L-glutamate [RHEA:24801]
